AGORA2 Dorea longicatena ERR1022324: Glycine, serine, alanine, and threonine metabolism
Organism: Dorea longicatena ERR1022324
14 reactions and 16 genes.

- L-aspartate + ATP => 4-Phospho-L-aspartate + ADP in the cytosol. aspartate kinase, irreversible, encoded by ERR1022324.contigs.RAST.CDS.725 or ERR1022324.contigs.RAST.CDS.1523.
- L-Aspartate 4-semialdehyde + NADP+ + phosphate <=> 4-Phospho-L-aspartate + H+ + NADPH in the cytosol. aspartate-semialdehyde dehydrogenase (EC 1.2.1.11), encoded by ERR1022324.contigs.RAST.CDS.1245.
- L-homoserine + NAD+ <=> L-Aspartate 4-semialdehyde + H+ + NADH in the cytosol. homoserine dehydrogenase (NADH) (EC 1.1.1.3), encoded by ERR1022324.contigs.RAST.CDS.726 or ERR1022324.contigs.RAST.CDS.2054.
- L-homoserine + NADP+ <=> L-Aspartate 4-semialdehyde + H+ + NADPH in the cytosol. homoserine dehydrogenase (NADPH) (EC 1.1.1.3), encoded by ERR1022324.contigs.RAST.CDS.726 or ERR1022324.contigs.RAST.CDS.2054.
- ATP + L-homoserine => ADP + H+ + O-phosphonato-L-homoserine(2-) in the cytosol. homoserine kinase (EC 2.7.1.39), encoded by ERR1022324.contigs.RAST.CDS.1616.
- H2O + O-phosphonato-L-homoserine(2-) => phosphate + L-threonine in the cytosol. Threonine Synthase (EC 4.2.3.1), encoded by ERR1022324.contigs.RAST.CDS.2464.
- L-threonine => Acetaldehyde + Glycine in the cytosol. Threonine aldolase, encoded by ERR1022324.contigs.RAST.CDS.1283.
- L-serine + 5,6,7,8-Tetrahydrofolate <=> Glycine + H2O + 5,10-Methylenetetrahydrofolate in the cytosol. Glycine Hydroxymethyltransferase, Reversible (EC 2.1.2.1), encoded by ERR1022324.contigs.RAST.CDS.2767 or ERR1022324.contigs.RAST.CDS.2095.
- Acetyl-CoA + Glycine <=> L-2-amino-3-oxobutanoic acid + CoA in the cytosol. glycine C-acetyltransferase (EC 2.3.1.29), encoded by ERR1022324.contigs.RAST.CDS.570.
- NAD+ + L-threonine => L-2-amino-3-oxobutanoic acid + H+ + NADH in the cytosol. L-threonine dehydrogenase (EC 1.1.1.103), encoded by ERR1022324.contigs.RAST.CDS.571.
- L-threonine => 2-Oxobutanoate + Ammonium in the cytosol. L-Threonine Deaminase (EC 4.3.1.19), encoded by ERR1022324.contigs.RAST.CDS.235.
- 3-Phospho-D-glycerate + NAD+ <=> 3-phosphonatooxypyruvate(3-) + H+ + NADH in the cytosol. 3-Phospho-D-glycerateNAD+ 2-oxidoreductase (EC 1.1.1.95), encoded by ERR1022324.contigs.RAST.CDS.1626 or ERR1022324.contigs.RAST.CDS.2290.
- 3-phosphonatooxypyruvate(3-) + L-glutamate => 2-Oxoglutarate + O-Phospho-L-serine in the cytosol. Phosphoserine Transaminase (EC 2.6.1.52), encoded by ERR1022324.contigs.RAST.CDS.2291.
- H2O + O-Phospho-L-serine => phosphate + L-serine in the cytosol. Phosphoserine Phosphatase (L-Serine) (EC 3.1.3.3), encoded by ERR1022324.contigs.RAST.CDS.1616.